# Phosphotransferase system (PTS) - Citrobacter sedlakii
KEGG pathway csed02060
Organism: Citrobacter sedlakii (Prokaryotes > Bacteria > Enterobacteria > Citrobacter)
The steps and any description are KEGG's general ones. This genome's genes are matched to them by orthology.
Class: Environmental Information Processing > Membrane transport

The phosphoenolpyruvate (PEP)-dependent phosphotransferase system (PTS) is a major mechanism used by bacteria for uptake of carbohydrates, particularly hexoses, hexitols, and disaccharides, where the source of energy is from PEP. The PTS consists of two general components, enzyme I (EI) and histidine phosphocarrier protein (HPr), and of membrane-bound sugar specific permeases (enzymes II). Each enzyme II (EII) complex consists of one or two hydrophobic integral membrane domains (domains C and D) and two hydrophilic domains (domains A and B). EII complexes may exist as distinct proteins or as a single multidomain protein. The PTS catalyzes the uptake of carbohydrates and their conversion into their respective phosphoesters during transport. There are four successive phosphoryl transfers in the PTS. Initial autophosphorylation of EI, using PEP as a substrate, is followed by transfer of the phosphoryl group from EI to HPr. EIIA catalyzes the self-phosphoryl transfer from HPr after which the phosphoryl group is transferred to histidine or cysteine residues of EIIB. The sugar is transported through the membrane-bound EIIC and is phosphorylated by the appropriate sugar-specific EIIB.

## Interactions and regulation (reference wiring, genes placed by orthology)
* Key: -> activation, -| inhibition, => induced expression, =| repressed expression, --- binding, -+- dissociation, ..> indirect effect, -/- lost interaction, ... state change.
* ptsI -> ptsH (phosphorylation)
* ptsH -> the complex of crr + ptsG; nagE; the complex of malX + crr; the complex of ascF + crr; the complex of treB + crr; the complex of murP + crr; the complex of chbC group (chbC, JY391_00220 [celB], JY391_03605 [celB], JY391_20895 [celB]) + chbB/JY391_00225 [celA]/JY391_21125 [celA] + chbA group (chbA, JY391_00210 [celC], JY391_20900 [celC], JY391_21130 [celC]); cmtB/mtlA/JY391_18465 [mtlA]; mngA; the complex of JY391_12995 [manZ] + JY391_12990 [manY]/JY391_18200 [manY] + manX/JY391_18190 [manXa]/JY391_21595 [manXa]; the complex of JY391_05005 [srlE] + srlB + srlA; the complex of gatB + JY391_03120 [gatC] + gatA; the complex of ulaA/JY391_07355 [ulaA]/JY391_13710 [ulaA] + ulaC/JY391_07345 [ulaC] + ulaB/JY391_07350 [ulaB]/JY391_13705 [ulaB]; the complex of JY391_00255 [dgaB] + JY391_00250 [dgaA] + JY391_00265 [dgaD] + JY391_00260 [dgaC]; the complex of JY391_21615 [gfrD] + JY391_21610 [gfrC] (phosphorylation)
* The complex of crr + ptsG is linked to D-Glucose 6-phosphate (relation type not given)
* The complex of JY391_12995 [manZ] + JY391_12990 [manY]/JY391_18200 [manY] + manX/JY391_18190 [manXa]/JY391_21595 [manXa] is linked to D-Mannose 6-phosphate (relation type not given)
* nagE is linked to N-Acetyl-D-glucosamine 6-phosphate (relation type not given)
* The complex of malX + crr is linked to Maltose 6'-phosphate/D-Glucose 6-phosphate (relation type not given)
* The complex of JY391_21615 [gfrD] + JY391_21610 [gfrC] is linked to Fructoselysine 6-phosphate/Glucoselysine-6-phosphate (relation type not given)
* The complex of ascF + crr is linked to Arbutin 6-phosphate/Salicin 6-phosphate/6-Phospho-beta-D-glucosyl-(1,4)-D-glucose (relation type not given)
* The complex of murP + crr is linked to N-Acetylmuramic acid 6-phosphate (relation type not given)
* The complex of treB + crr is linked to alpha,alpha'-Trehalose 6-phosphate (relation type not given)
* The complex of JY391_00255 [dgaB] + JY391_00250 [dgaA] + JY391_00265 [dgaD] + JY391_00260 [dgaC] is linked to D-Glucosaminate-6-phosphate (relation type not given)
* The complex of gatB + JY391_03120 [gatC] + gatA is linked to Galactitol 1-phosphate (relation type not given)
* The complex of JY391_05005 [srlE] + srlB + srlA is linked to Sorbitol 6-phosphate (relation type not given)
* mngA is linked to 2-O-(6-Phospho-alpha-mannosyl)-D-glycerate (relation type not given)
* cmtB/mtlA/JY391_18465 [mtlA] is linked to D-Mannitol 1-phosphate (relation type not given)
* The complex of ulaA/JY391_07355 [ulaA]/JY391_13710 [ulaA] + ulaC/JY391_07345 [ulaC] + ulaB/JY391_07350 [ulaB]/JY391_13705 [ulaB] is linked to L-Ascorbate 6-phosphate (relation type not given)
* The complex of chbC group + chbB/JY391_00225 [celA]/JY391_21125 [celA] + chbA group is linked to N,N'-Diacetylchitobiose 6'-phosphate/6-Phospho-beta-D-glucosyl-(1,4)-D-glucose (relation type not given)
* ptsI -> fruB/ptsH (phosphorylation)
* fruB/ptsH -> fruA (phosphorylation)
* D-Glucose is linked to the complex of crr + ptsG (relation type not given)
* D-Mannose is linked to the complex of JY391_12995 [manZ] + JY391_12990 [manY]/JY391_18200 [manY] + manX/JY391_18190 [manXa]/JY391_21595 [manXa] (relation type not given)
* fruK is linked to beta-D-Fructose 1,6-bisphosphate (relation type not given)
* N-Acetyl-D-glucosamine is linked to nagE (relation type not given)
* Maltose/D-Glucose is linked to the complex of malX + crr (relation type not given)
* Fructoselysine/Glucoselysine is linked to the complex of JY391_21615 [gfrD] + JY391_21610 [gfrC] (relation type not given)
* ptsP -> npr (phosphorylation)
* npr -> ptsN (phosphorylation)
* Arbutin/Salicin/Cellobiose is linked to the complex of ascF + crr (relation type not given)
* Nitrogen is linked to ptsN (relation type not given)
* alpha,alpha-Trehalose is linked to the complex of treB + crr (relation type not given)
* N-Acetylmuramate is linked to the complex of murP + crr (relation type not given)
* D-Sorbitol is linked to the complex of JY391_05005 [srlE] + srlB + srlA (relation type not given)
* Galactitol is linked to the complex of gatB + JY391_03120 [gatC] + gatA (relation type not given)
* 2-Amino-2-deoxy-D-gluconate is linked to the complex of JY391_00255 [dgaB] + JY391_00250 [dgaA] + JY391_00265 [dgaD] + JY391_00260 [dgaC] (relation type not given)
* Mannitol is linked to cmtB/mtlA/JY391_18465 [mtlA] (relation type not given)
* 2-O-(alpha-D-Mannosyl)-D-glycerate is linked to mngA (relation type not given)
* Ascorbate is linked to the complex of ulaA/JY391_07355 [ulaA]/JY391_13710 [ulaA] + ulaC/JY391_07345 [ulaC] + ulaB/JY391_07350 [ulaB]/JY391_13705 [ulaB] (relation type not given)
* Cellobiose/Chitobiose is linked to the complex of chbC group + chbB/JY391_00225 [celA]/JY391_21125 [celA] + chbA group (relation type not given)

## Genes
* fruK (JY391_08045): 1-phosphofructokinase [K00882; EC 2.7.1.56]
* ascF (JY391_04930): PTS cellobiose/arbutin/salicin transporter subunit IIBC [K02753; EC 2.7.1.-]
* JY391_00210: PTS lactose/cellobiose transporter subunit IIA [K02759; EC 2.7.1.196, 2.7.1.205]
* chbA (JY391_12255): PTS N,N'-diacetylchitobiose transporter subunit IIA [K02759; EC 2.7.1.196, 2.7.1.205]
* JY391_20900: PTS lactose/cellobiose transporter subunit IIA [K02759; EC 2.7.1.196, 2.7.1.205]
* JY391_21130: PTS lactose/cellobiose transporter subunit IIA [K02759; EC 2.7.1.196, 2.7.1.205]
* JY391_00225: PTS sugar transporter subunit IIB [K02760; EC 2.7.1.196, 2.7.1.205]
* chbB (JY391_12265): PTS N,N'-diacetylchitobiose transporter subunit IIB [K02760; EC 2.7.1.196, 2.7.1.205]
* JY391_21125: PTS sugar transporter subunit IIB [K02760; EC 2.7.1.196, 2.7.1.205]
* JY391_00220: PTS sugar transporter subunit IIC [K02761]
* JY391_03605: PTS sugar transporter subunit IIC [K02761]
* chbC (JY391_12260): PTS N,N'-diacetylchitobiose transporter subunit IIC [K02761]
* JY391_20895: PTS transporter subunit EIIC [K02761]
* fruA (JY391_08050): PTS fructose transporter subunit IIBC [K02770; EC 2.7.1.202]
* gatA (JY391_03130): PTS galactitol transporter subunit IIA [K02773; EC 2.7.1.200]
* gatB (JY391_03125): PTS galactitol transporter subunit IIB [K02774; EC 2.7.1.200]
* JY391_03120: PTS galactitol transporter subunit IIC [K02775]
* crr (JY391_06915): PTS glucose transporter subunit IIA [K02777; EC 2.7.1.-]
* ptsG (JY391_09845): PTS glucose transporter subunit IIBC [K02779; EC 2.7.1.199]
* srlB (JY391_05000): PTS glucitol/sorbitol transporter subunit IIA [K02781; EC 2.7.1.198]
* JY391_05005: PTS glucitol/sorbitol transporter subunit IIB [K02782; EC 2.7.1.198]
* srlA (JY391_05010): PTS glucitol/sorbitol transporter subunit IIC [K02783]
* ptsH (JY391_06925): phosphocarrier protein Hpr [K02784]
* malX (JY391_11670): PTS maltose transporter subunit IICB [K02791; EC 2.7.1.199, 2.7.1.208]
* JY391_18190: PTS sugar transporter subunit IIA [K02793; EC 2.7.1.191]
* JY391_21595: PTS fructose transporter subunit IIA [K02793; EC 2.7.1.191]
* manX (JY391_12985): PTS mannose transporter subunit IIAB [K02794; EC 2.7.1.191]
* JY391_12990: PTS mannose/fructose/sorbose transporter subunit IIC [K02795]
* JY391_18200: PTS sugar transporter subunit IIC [K02795]
* JY391_12995: PTS mannose transporter subunit IID [K02796]
* cmtB (JY391_18470): PTS mannitol transporter subunit IIA [K02798; EC 2.7.1.197]
* mtlA (JY391_00715): PTS mannitol transporter subunit IICBA [K02800; EC 2.7.1.197]
* JY391_18465: PTS mannitol transporter subunit IICB [K02800; EC 2.7.1.197]
* nagE (JY391_15010): PTS N-acetyl glucosamine transporter subunit IIABC [K02804; EC 2.7.1.193]
* ptsN (JY391_02795): PTS IIA-like nitrogen regulatory protein PtsN [K02806; EC 2.7.1.-]
* treB (JY391_19520): PTS trehalose transporter subunit IIBC [K02819; EC 2.7.1.201]
* JY391_07345: PTS sugar transporter subunit IIA [K02821; EC 2.7.1.194]
* ulaC (JY391_19805): PTS ascorbate transporter subunit IIA [K02821; EC 2.7.1.194]
* JY391_07350: PTS sugar transporter subunit IIB [K02822; EC 2.7.1.194]
* JY391_13705: PTS sugar transporter subunit IIB [K02822; EC 2.7.1.194]
* ulaB (JY391_19810): PTS ascorbate transporter subunit IIB [K02822; EC 2.7.1.194]
* JY391_07355: PTS ascorbate transporter subunit IIC [K03475]
* JY391_13710: PTS transporter subunit IIC [K03475]
* ulaA (JY391_19815): PTS ascorbate transporter subunit IIC [K03475]
* ptsI (JY391_06920): phosphoenolpyruvate-protein phosphotransferase PtsI [K08483; EC 2.7.3.9]
* ptsP (JY391_04345): phosphoenolpyruvate--protein phosphotransferase [K08484; EC 2.7.3.9]
* npr (JY391_02785): PTS phosphocarrier protein NPr [K08485]
* fruB (JY391_08040): fused PTS fructose transporter subunit IIA/HPr protein [K11183; EC 2.7.1.202]
* murP (JY391_06855): PTS N-acetylmuramic acid transporter subunit IIBC [K11192; EC 2.7.1.192]
* mngA (JY391_14725): PTS 2-O-a-mannosyl-D-glycerate transporter subunit IIABC [K11200; EC 2.7.1.195]
* JY391_00250: PTS sugar transporter subunit IIA [K17464; EC 2.7.1.203]
* JY391_00255: PTS system mannose/fructose/N-acetylgalactosamine-transporter subunit IIB [K17465; EC 2.7.1.203]
* JY391_00260: PTS sugar transporter subunit IIC [K17466]
* JY391_00265: PTS system mannose/fructose/sorbose family transporter subunit IID [K17467]
* JY391_21610: PTS sugar transporter subunit IIC [K19508]
* JY391_21615: PTS system mannose/fructose/sorbose family transporter subunit IID [K19509]
